Organism: Pseudomonas endophytica. Proteins placed by automatic annotation (unreviewed entries).

Sub-pathway: 5-aminolevulinate from L-glutamyl-tRNA(Glu)
Step 1 of 2: glutamyl-tRNA reductase (EC 1.2.1.70). Genes: hemA (AQS70_14095, A0A0Q0X681)
  (S)-4-amino-5-oxopentanoate + tRNA(Glu) + NADP(+) = L-glutamyl-tRNA(Glu) + NADPH + H(+) [RHEA:12344]

Sub-pathway: coproporphyrinogen-III from 5-aminolevulinate
Step 1 of 4: porphobilinogen synthase (EC 4.2.1.24). Genes: AQS70_02200 (A0A0Q0T2Q7)
  2 5-aminolevulinate = porphobilinogen + 2 H2O + H(+) [RHEA:24064]
Step 2 of 4: hydroxymethylbilane synthase (EC 2.5.1.61). Genes: hemC (AQS70_12030, A0A0N8VSD3)
  4 porphobilinogen + H2O = hydroxymethylbilane + 4 NH4(+) [RHEA:13185]
Step 3 of 4: uroporphyrinogen-III synthase (EC 4.2.1.75). Genes: AQS70_12025 (A0A0Q0XSG8)
  hydroxymethylbilane = uroporphyrinogen III + H2O [RHEA:18965]
Step 4 of 4: uroporphyrinogen decarboxylase (EC 4.1.1.37). Genes: hemE (AQS70_04700, A0A0Q0WVH4)
  uroporphyrinogen III + 4 H(+) = coproporphyrinogen III + 4 CO2 [RHEA:19865]

Sub-pathway: protoporphyrinogen-IX from coproporphyrinogen-III (AdoMet route)
Step 1 of 1: coproporphyrinogen dehydrogenase (EC 1.3.98.3). Genes: AQS70_05680 (A0A0N8VT74)
  coproporphyrinogen III + 2 S-adenosyl-L-methionine = protoporphyrinogen IX + 2 5'-deoxyadenosine + 2 L-methionine + 2 CO2 [RHEA:15425]

Sub-pathway: protoporphyrinogen-IX from coproporphyrinogen-III (O2 route)
Step 1 of 1: coproporphyrinogen oxidase (EC 1.3.3.3). Genes: hemF (AQS70_10715, A0A0Q1CFJ0)
  coproporphyrinogen III + O2 + 2 H(+) = protoporphyrinogen IX + 2 CO2 + 2 H2O [RHEA:18257]

Sub-pathway: protoporphyrin-IX from protoporphyrinogen-IX
Step 1 of 1. Genes: AQS70_11280 (A0A0Q0SNM4)
  protoporphyrinogen IX + 3 A = protoporphyrin IX + 3 AH2 [RHEA:62000]

Not placed at a step:
Other members. Genes: AQS70_09375 (A0A0Q0SPI9)

Pathway: protoporphyrin-IX biosynthesis (porphyrin-containing compound metabolism) in Pseudomonas endophytica.
